Organism: Roseinatronobacter monicus. Proteins placed by automatic annotation (unreviewed entries).

Sub-pathway: IMP from hypoxanthine
Step 1 of 1: hypoxanthine phosphoribosyltransferase (EC 2.4.2.8). Genes: BD293_2143 (A0A543KEQ9)
  IMP + diphosphate = hypoxanthine + 5-phospho-alpha-D-ribose 1-diphosphate [RHEA:17973]
  GMP + diphosphate = guanine + 5-phospho-alpha-D-ribose 1-diphosphate [RHEA:25424]

Pathway: IMP biosynthesis via salvage pathway (purine metabolism) in Roseinatronobacter monicus.
